L-lysine degradation via saccharopine pathway in Moschus moschiferus

Class: Amino-acid degradation. Proteins placed by automatic annotation (unreviewed entries).

Sub-pathway: glutaryl-CoA from L-lysine
Step 1 of 6: saccharopine dehydrogenase (NAD(+), L-glutamate-forming) (EC 1.5.1.9); saccharopine dehydrogenase (NADP(+), L-lysine-forming) (EC 1.5.1.8). Genes: AASS (A0A8C6D2E7)
  L-saccharopine + NAD(+) + H2O = (S)-2-amino-6-oxohexanoate + L-glutamate + NADH + H(+) [RHEA:24520]
  L-saccharopine + NADP(+) + H2O = L-lysine + 2-oxoglutarate + NADPH + H(+) [RHEA:19373]
Step 6 of 6: dihydrolipoyllysine-residue succinyltransferase (EC 2.3.1.61). Genes: DLST (A0A8C6FUN0)
  N(6)-[(R)-dihydrolipoyl]-L-lysyl-[protein] + succinyl-CoA = N(6)-[(R)-S(8)-succinyldihydrolipoyl]-L-lysyl-[protein] + CoA [RHEA:15213]

Not placed at a step:
Other members. Genes: AASS (A0A8C6FJI0)
